FAD biosynthesis in Paragemmobacter aquarius

Class: Cofactor biosynthesis. Proteins placed by automatic annotation (unreviewed entries).

Sub-pathway: FAD from FMN
Step 1 of 1: FAD synthase (EC 2.7.7.2); riboflavin kinase (EC 2.7.1.26). Genes: HYN69_15940 (A0A2S0UPS4)
  FMN + ATP + H(+) = FAD + diphosphate [RHEA:17237]
  riboflavin + ATP = FMN + ADP + H(+) [RHEA:14357]
